Pathway: Pantothenate and CoA biosynthesis - Candidatus Hepatoplasma scabrum
KEGG pathway hsg00770
Organism: Candidatus Hepatoplasma scabrum (Prokaryotes > Bacteria > Mycoplasmatota > Hepatoplasma)
Derived from the reference map by orthology, which does not show that the pathway is active here.
Class: Metabolism > Metabolism of cofactors and vitamins

## Reactions
  Pantetheine 4'-phosphate <=> Dephospho-CoA. ATP + Pantetheine 4'-phosphate <=> Diphosphate + Dephospho-CoA (R03035, EC 2.7.7.3). Catalysed by pantetheine-phosphate adenylyltransferase: coaD (HPPSJP_1930).
  Dephospho-CoA => CoA. ATP + Dephospho-CoA <=> ADP + CoA (R00130, EC 2.7.1.24). Catalysed by dephospho-CoA kinase: HPPSJP_4290.
  CoA + Apo-[acyl-carrier protein] => Acyl-carrier protein + Adenosine 3',5'-bisphosphate. CoA + Apo-[acyl-carrier protein] <=> Adenosine 3',5'-bisphosphate + Acyl-carrier protein (R01625, EC 2.7.8.7). Catalysed by holo-[acyl-carrier protein] synthase: acpS (HPPSJP_1720).
